Archaeal ribosomal proteins in Paenalkalicoccus suaedae M4U3P1

Genome GCF_006965545.2 (Bacilli); 2 of 33 orthologous groups present.

- Rpl7Ae, Ribosomal protein L7Ae (RNA K-turn-binding protein) (COG1358): FLK61_RS01080 (WP_176007711.1, 82 aa), FLK61_RS10580 (WP_176009431.1, 101 aa)
- RPL14A, Ribosomal protein L14E/L6E/L27E (COG2163): FLK61_RS01230 (WP_176007740.1, 100 aa)
Not found in this genome: RPP1A (COG2058), RPL13 (COG4352), RPL15A (COG1632), RPL18A (COG1727), RPL19A (COG2147), RPL20A (COG2157), RPL21A (COG2139), RPL24A (COG2075), RPL30E (COG1911), RPL31A (COG2097), Rpl32e (COG1717), RPL34A (COG2174), Rpl35A (COG2451), RPL43A (COG1997), RPL37A (COG2126), RPL39 (COG2167), RPL40A (COG1552), RPL42A (COG1631), RPS3A (COG1890), RPS4A (COG1471), RPS6A (COG2125), RPS8A (COG2007), RPS17A (COG1383), RPS19A (COG2238), RPS24A (COG2004), RPS25 (COG4901), RPS26B (COG4830), RPS27ae (COG1998), RPS27A (COG2051), RPS28A (COG2053), RPS30 (COG4919)
